A KEGG organism pathway
Organism: Pteropus vampyrus (large flying fox) (Eukaryotes > Animals > Mammals > Chiroptera)
The steps and any description are KEGG's general ones. This genome's genes are matched to them by orthology.

Reaction sequence 1
1) UDP-N-acetyl-alpha-D-glucosamine => N-Acetyl-D-mannosamine. UDP-N-acetyl-alpha-D-glucosamine + H2O <=> N-Acetyl-D-mannosamine + UDP (R00414, EC 3.2.1.183). Catalysed by bifunctional UDP-N-acetylglucosamine 2-epimerase / N-acetylmannosamine kinase: GNE (105296274).
2) N-Acetyl-D-mannosamine => N-Acetyl-D-mannosamine 6-phosphate. ATP + N-Acetyl-D-mannosamine <=> ADP + N-Acetyl-D-mannosamine 6-phosphate (R02705, EC 2.7.1.60). Catalysed by bifunctional UDP-N-acetylglucosamine 2-epimerase / N-acetylmannosamine kinase: GNE.
3) N-Acetyl-D-mannosamine 6-phosphate <=> N-Acetylneuraminate 9-phosphate. N-Acetylneuraminate 9-phosphate + Orthophosphate <=> N-Acetyl-D-mannosamine 6-phosphate + Phosphoenolpyruvate + H2O (R04435, EC 2.5.1.56, 2.5.1.57). Catalysed by sialic acid synthase: NANS (105296243).
4) N-Acetylneuraminate 9-phosphate => N-Acetylneuraminate. N-Acetylneuraminate 9-phosphate + H2O <=> N-Acetylneuraminate + Orthophosphate (R01805, EC 3.1.3.29). Catalysed by N-acylneuraminate-9-phosphatase: NANP (105305854).
5) N-Acetylneuraminate <=> CMP-N-acetylneuraminate. CTP + N-Acetylneuraminate <=> Diphosphate + CMP-N-acetylneuraminate (R01117, EC 2.7.7.43). Catalysed by N-acylneuraminate/3-deoxy-D-glycero-D-galacto-nononate cytidylyltransferase: CMAS (105306531).
6) CMP-N-acetylneuraminate => CMP-N-glycoloylneuraminate. CMP-N-acetylneuraminate + 2 Ferrocytochrome b5 + Oxygen + 2 H+ <=> CMP-N-glycoloylneuraminate + 2 Ferricytochrome b5 + H2O (R01115, EC 1.14.18.2). Catalysed by CMP-N-acetylneuraminate monooxygenase: 105306888.

Reaction sequence 2
1) GDP-mannose => GDP-4-dehydro-6-deoxy-D-mannose. GDP-mannose <=> GDP-4-dehydro-6-deoxy-D-mannose + H2O (R00888, EC 4.2.1.47). Catalysed by GDPmannose 4,6-dehydratase: GMDS (105307678).
2) GDP-4-dehydro-6-deoxy-D-mannose => GDP-L-fucose. GDP-L-fucose + NADP+ <=> GDP-4-dehydro-6-deoxy-D-mannose + NADPH + H+ (R05692, EC 1.1.1.271). Catalysed by GDP-L-fucose synthase: GFUS (105301985).

Further reactions
* UDP-glucose => UDP-glucuronate. UDP-glucose + H2O + 2 NAD+ <=> UDP-glucuronate + 2 NADH + 2 H+ (R00286, EC 1.1.1.22). Catalysed by UDPglucose 6-dehydrogenase: UGDH (105293865).
* dTDP-glucose => dTDP-4-oxo-6-deoxy-D-glucose. dTDP-glucose <=> dTDP-4-oxo-6-deoxy-D-glucose + H2O (R06513, EC 4.2.1.46). Catalysed by dTDP-glucose 4,6-dehydratase: TGDS (105289013).
* D-Mannose 6-phosphate => 3-Deoxy-D-glycero-D-galacto-non-2-ulopyranosonate 9-phosphate. Phosphoenolpyruvate + D-Mannose 6-phosphate + H2O <=> 3-Deoxy-D-glycero-D-galacto-non-2-ulopyranosonate 9-phosphate + Orthophosphate (R11439, EC 2.5.1.132). Catalysed by sialic acid synthase: NANS.
* 3-Deoxy-D-glycero-D-galacto-non-2-ulopyranosonate => CMP-3-deoxy-D-glycero-D-galacto-non-2-ulopyranosonate. CTP + 3-Deoxy-D-glycero-D-galacto-non-2-ulopyranosonate <=> Diphosphate + CMP-3-deoxy-D-glycero-D-galacto-non-2-ulopyranosonate (R11441, EC 2.7.7.92). Catalysed by N-acylneuraminate/3-deoxy-D-glycero-D-galacto-nononate cytidylyltransferase: CMAS.
* D-Mannose 1-phosphate <=> GDP-mannose. GTP + D-Mannose 1-phosphate <=> Diphosphate + GDP-mannose (R00885, EC 2.7.7.13). Catalysed by mannose-1-phosphate guanylyltransferase: GMPPA (105291104), GMPPB (105302393), 105310965, 105311242.
* Ferrocytochrome b5 + N-Acetylneuraminate => Ferricytochrome b5 + N-Glycoloyl-neuraminate. N-Acetylneuraminate + 2 Ferrocytochrome b5 + Oxygen + 2 H+ <=> N-Glycoloyl-neuraminate + 2 Ferricytochrome b5 + H2O (R01803, EC 1.14.18.2). Catalysed by CMP-N-acetylneuraminate monooxygenase: 105306888.
* N-Glycoloyl-neuraminate <=> CMP-N-glycoloylneuraminate. CTP + N-Glycoloyl-neuraminate <=> Diphosphate + CMP-N-glycoloylneuraminate (R04215, EC 2.7.7.43). Catalysed by N-acylneuraminate/3-deoxy-D-glycero-D-galacto-nononate cytidylyltransferase: CMAS.
* Ferricytochrome b5 => Ferrocytochrome b5. NADH + 2 Ferricytochrome b5 <=> NAD+ + 2 Ferrocytochrome b5 + H+ (R00100, EC 1.6.2.2). Catalysed by cytochrome-b5 reductase: 105295277, 105296920, 105298089, CYB5R5 (105299002), 105307854.
* N-Acetylneuraminate => N-Acetyl-D-mannosamine. N-Acetylneuraminate <=> N-Acetyl-D-mannosamine + Pyruvate (R01811, EC 4.1.3.3). Catalysed by N-acetylneuraminate lyase: NPL (105292829).
* D-Glucose 1-phosphate <=> UDP-glucose. UTP + D-Glucose 1-phosphate <=> Diphosphate + UDP-glucose (R00289, EC 2.7.7.9). Catalysed by UTP--glucose-1-phosphate uridylyltransferase: UGP2 (105306696).
* N-Acetyl-alpha-D-glucosamine 1-phosphate => UDP-N-acetyl-alpha-D-glucosamine. UTP + N-Acetyl-alpha-D-glucosamine 1-phosphate <=> Diphosphate + UDP-N-acetyl-alpha-D-glucosamine (R00416, EC 2.7.7.23). Catalysed by UDP-N-acetylglucosamine/UDP-N-acetylgalactosamine diphosphorylase: UAP1L1 (105298566), UAP1 (105303412).

This pathway is O-Antigen nucleotide sugar biosynthesis - Pteropus vampyrus (large flying fox).
KEGG pathway pvp00541
Class: Metabolism > Glycan biosynthesis and metabolism

Modules complete in this genome
* CMP-Neu5Ac/Neu5Gc biosynthesis, animals, UDP-GlcNAc => CMP-Neu5Ac => CMP-Neu5Gc (M00955)
* GDP-L-Fuc biosynthesis, GDP-Man => GDP-L-Fuc (M01016)
